# Protein biosynthesis > translation initiation > Pre-Initiation Complex (PIC) module > eIF1 PIC assembly factor activity

Organism: Glycine max
Source: MapMan bin assignment (PLAZA 5.0)

Protein biosynthesis > translation initiation > Pre-Initiation Complex (PIC) module > eIF1 PIC assembly factor activity > assembly factor (eIF1) (9):
LOC100306129, LOC100499676, LOC100499833, LOC100499886, LOC100784390, LOC100787664, LOC100788156, LOC100791423, LOC100791863

Protein biosynthesis > translation initiation > Pre-Initiation Complex (PIC) module > eIF1 PIC assembly factor activity > assembly factor (eIF1A) (4):
LOC100780715 LOC100777129 LOC100818207 LOC100780794

Identifier: 17.4.1.1
Parent bin: Protein biosynthesis > translation initiation > Pre-Initiation Complex (PIC) module
Child terms with annotated genes: Protein biosynthesis > translation initiation > Pre-Initiation Complex (PIC) module > eIF1 PIC assembly factor activity > assembly factor (eIF1) (9); Protein biosynthesis > translation initiation > Pre-Initiation Complex (PIC) module > eIF1 PIC assembly factor activity > assembly factor (eIF1A) (4)
